Pathway: Alanine, aspartate and glutamate metabolism - Rahnella bonaserana
KEGG pathway rbon00250
Organism: Rahnella bonaserana (Prokaryotes > Bacteria > Enterobacteria > Rahnella)
Derived from the reference map by orthology, which does not show that the pathway is active here.
Class: Metabolism > Amino acid metabolism

GABA (gamma-Aminobutyrate) shunt (module M00027, partly present):
(1) L-Glutamate => 4-Aminobutanoate. Reaction R00261. No gene is listed for this step.
(2) 4-Aminobutanoate <=> Succinate semialdehyde. 4-Aminobutanoate + 2-Oxoglutarate <=> Succinate semialdehyde + L-Glutamate (R01648, EC 2.6.1.19). Catalysed by 4-aminobutyrate aminotransferase: QNM34_08985.
(3) Succinate semialdehyde => Succinate. Succinate semialdehyde + NAD+ + H2O <=> Succinate + NADH + H+ (R00713, EC 1.2.1.16, 1.2.1.24). Catalysed by succinate-semialdehyde dehydrogenase / glutarate-semialdehyde dehydrogenase: QNM34_08980, QNM34_13445, QNM34_15740, QNM34_20340; succinate-semialdehyde dehydrogenase: QNM34_08920. Alternatively: Succinate semialdehyde + NADP+ + H2O <=> Succinate + NADPH + H+ (R00714, EC 1.2.1.16, 1.2.1.79). Catalysed by succinate-semialdehyde dehydrogenase / glutarate-semialdehyde dehydrogenase: QNM34_08980, QNM34_13445, QNM34_15740, QNM34_20340; succinate-semialdehyde dehydrogenase: QNM34_08920.

Further reactions:
L-Glutamate <=> Ammonia + 2-Oxoglutarate. L-Glutamate + NADP+ + H2O <=> 2-Oxoglutarate + Ammonia + NADPH + H+ (R00248, EC 1.4.1.13, 1.4.1.4). Catalysed by glutamate dehydrogenase (NADP+): gdhA (QNM34_02665); glutamate synthase (NADPH) large chain: gltB (QNM34_20105); glutamate synthase (NADPH) small chain: QNM34_20110.
L-Glutamine + 2-Oxoglutarate => L-Glutamate. 2 L-Glutamate + NADP+ <=> L-Glutamine + 2-Oxoglutarate + NADPH + H+ (R00114, EC 1.4.1.13). Catalysed by glutamate synthase (NADPH) large chain: gltB; glutamate synthase (NADPH) small chain: QNM34_20110.
L-Glutamate => L-Glutamine. ATP + L-Glutamate + Ammonia <=> ADP + Orthophosphate + L-Glutamine (R00253, EC 6.3.1.2). Catalysed by glutamine synthetase: glnA (QNM34_22290).
L-Glutamine => Ammonia + L-Glutamate. L-Glutamine + H2O <=> L-Glutamate + Ammonia (R00256, EC 3.5.1.2, 6.3.5.5). Catalysed by glutaminase: glsB (QNM34_18230); carbamoyl-phosphate synthase large subunit: carB (QNM34_19185); carbamoyl-phosphate synthase small subunit: carA (QNM34_19190).
L-Glutamine => Carbamoyl phosphate. 2 ATP + L-Glutamine + HCO3- + H2O <=> 2 ADP + Orthophosphate + L-Glutamate + Carbamoyl phosphate (R00575, EC 6.3.5.5). Catalysed by carbamoyl-phosphate synthase large subunit: carB; carbamoyl-phosphate synthase small subunit: carA.
2-Oxoglutaramate => 2-Oxoglutarate. 2-Oxoglutaramate + H2O <=> 2-Oxoglutarate + Ammonia (R00269, EC 3.5.1.3). Catalysed by omega-amidase: QNM34_04845.
L-Glutamine => D-Glucosamine 6-phosphate. L-Glutamine + D-Fructose 6-phosphate <=> L-Glutamate + D-Glucosamine 6-phosphate (R00768, EC 2.6.1.16). Catalysed by glutamine---fructose-6-phosphate transaminase (isomerizing): glmS (QNM34_22490).
L-Glutamine => 5-Phosphoribosylamine. 5-Phosphoribosylamine + Diphosphate + L-Glutamate <=> L-Glutamine + 5-Phospho-alpha-D-ribose 1-diphosphate + H2O (R01072, EC 2.4.2.14). Catalysed by amidophosphoribosyltransferase: purF (QNM34_06330).
(S)-1-Pyrroline-5-carboxylate <=> L-Glutamate. (S)-1-Pyrroline-5-carboxylate + NAD+ + 2 H2O <=> L-Glutamate + NADH + H+ (R00707, EC 1.2.1.88). Catalysed by RHH-type transcriptional regulator, proline utilization regulon repressor / proline dehydrogenase / delta 1-pyrroline-5-carboxylate dehydrogenase: putA (QNM34_12545).
(S)-1-Pyrroline-5-carboxylate <=> L-Glutamate. (S)-1-Pyrroline-5-carboxylate + NADP+ + 2 H2O <=> L-Glutamate + NADPH + H+ (R00708, EC 1.2.1.88). Catalysed by RHH-type transcriptional regulator, proline utilization regulon repressor / proline dehydrogenase / delta 1-pyrroline-5-carboxylate dehydrogenase: putA.
L-Alanine <=> Pyruvate. L-Alanine + 2-Oxoglutarate <=> Pyruvate + L-Glutamate (R00258, EC 2.6.1.2). Catalysed by alanine-synthesizing transaminase: QNM34_06450.
2-Oxosuccinamate => Oxaloacetate. 2-Oxosuccinamate + H2O <=> Oxaloacetate + Ammonia (R00348, EC 3.5.1.3). Catalysed by omega-amidase: QNM34_04845.
L-Aspartate <=> Oxaloacetate. L-Aspartate + 2-Oxoglutarate <=> Oxaloacetate + L-Glutamate (R00355, EC 2.6.1.1). Catalysed by aspartate aminotransferase: QNM34_07625.
L-Aspartate => Oxaloacetate. L-Aspartate + H2O + Oxygen <=> Oxaloacetate + Ammonia + Hydrogen peroxide (R00357, EC 1.4.3.16). Catalysed by L-aspartate oxidase: nadB (QNM34_17695).
L-Asparagine => L-Aspartate. L-Asparagine + H2O <=> L-Aspartate + Ammonia (R00485, EC 3.5.1.1). Catalysed by L-asparaginase / beta-aspartyl-peptidase: QNM34_07215.
L-Aspartate => Fumarate. L-Aspartate <=> Fumarate + Ammonia (R00490, EC 4.3.1.1). Catalysed by aspartate ammonia-lyase: aspA (QNM34_01865).
L-Aspartate <=> L-Asparagine. ATP + L-Aspartate + L-Glutamine + H2O <=> AMP + Diphosphate + L-Asparagine + L-Glutamate (R00578, EC 6.3.5.4). Catalysed by asparagine synthase (glutamine-hydrolysing): asnB (QNM34_16415).
L-Aspartate => N6-(1,2-Dicarboxyethyl)-AMP. GTP + IMP + L-Aspartate <=> GDP + Orthophosphate + N6-(1,2-Dicarboxyethyl)-AMP (R01135, EC 6.3.4.4). Catalysed by adenylosuccinate synthase: QNM34_02040.
N6-(1,2-Dicarboxyethyl)-AMP => Fumarate. N6-(1,2-Dicarboxyethyl)-AMP <=> Fumarate + AMP (R01083, EC 4.3.2.2). Catalysed by adenylosuccinate lyase: purB (QNM34_15000).
L-Aspartate => N-Carbamoyl-L-aspartate. Carbamoyl phosphate + L-Aspartate <=> Orthophosphate + N-Carbamoyl-L-aspartate (R01397, EC 2.1.3.2). Catalysed by aspartate carbamoyltransferase catalytic subunit: pyrB (QNM34_19885); aspartate carbamoyltransferase regulatory subunit: pyrI (QNM34_19890).
L-Aspartate => N-(L-Arginino)succinate. ATP + L-Citrulline + L-Aspartate <=> AMP + Diphosphate + N-(L-Arginino)succinate (R01954, EC 6.3.4.5). Catalysed by argininosuccinate synthase: argG (QNM34_03965).
N-(L-Arginino)succinate => Fumarate. N-(L-Arginino)succinate <=> Fumarate + L-Arginine (R01086, EC 4.3.2.1). Catalysed by argininosuccinate lyase: argH (QNM34_21860).
